# Secondary metabolism > terpenoids > carotenoid biosynthesis > carotenes > zeta-carotene desaturase (ZDS)

Organism: Aegilops tauschii
Source: MapMan bin assignment (PLAZA 5.0)

Genes assigned to this bin (1):
- AET2Gv20504000

Identifier: 9.1.6.1.4
Parent bin: Secondary metabolism > terpenoids > carotenoid biosynthesis > carotenes
